Organism: Eragrostis curvula
Source: MapMan bin assignment (PLAZA 5.0)

Genes assigned to this bin (2):
- EJB05_36045
- EJB05_36164

MapMan bin: Photosynthesis > photophosphorylation > photosystem II > photosynthetic acclimation > regulatory acetylation > lysine acetyltransferase (NSI)
Identifier: 1.1.1.5.2.1
Parent bin: Photosynthesis > photophosphorylation > photosystem II > photosynthetic acclimation > regulatory acetylation
